CTP biosynthesis via salvage pathway in Erwinia mallotivora

Class: Pyrimidine metabolism. Proteins placed by automatic annotation (unreviewed entries).

Sub-pathway: CTP from cytidine
Step 1 of 3: uridine/cytidine kinase (EC 2.7.1.48). Genes: udk (BG55_12390, A0A014NN59)
  uridine + ATP = UMP + ADP + H(+) [RHEA:16825]
  cytidine + ATP = CMP + ADP + H(+) [RHEA:24674]
